Pathway: Histidine metabolism - Teleopsis dalmanni (Malaysian stalk-eyed fly)
KEGG pathway tda00340
Organism: Teleopsis dalmanni (Malaysian stalk-eyed fly) (Eukaryotes > Animals > Insects > Diptera)
Projected from a reference pathway through KEGG orthologs, so not all of it need apply to this organism.
Class: Metabolism > Amino acid metabolism

## Reactions
* Imidazole-4-acetaldehyde => Imidazole-4-acetate. Imidazole-4-acetaldehyde + NAD+ + H2O <=> Imidazole-4-acetate + NADH + H+ (R04065, EC 1.2.1.3). Catalysed by aldehyde dehydrogenase (NAD+): 119676470, 119681506, 119682048, 119685398, 119685399; aldehyde dehydrogenase family 7 member A1: Aldh7A1 (119668500), 119688834.
* Carnosine => L-Histidine. Carnosine + H2O <=> beta-Alanine + L-Histidine (R01166, EC 3.4.13.18). Catalysed by cytosolic nonspecific dipeptidase: 119679077, 119679918.
* L-Histidine => Histamine. L-Histidine <=> Histamine + CO2 (R01167, EC 4.1.1.22). Catalysed by histidine decarboxylase: 119674944, 119680077.
* N-Methylhistamine => Methylimidazole acetaldehyde. N-Methylhistamine + H2O + Oxygen <=> Methylimidazole acetaldehyde + Ammonia + Hydrogen peroxide (R04674, EC 1.4.3.4). Catalysed by monoamine oxidase: shps (119688307).
* Methylimidazole acetaldehyde => Methylimidazoleacetic acid. Methylimidazole acetaldehyde + NAD+ + H2O <=> Methylimidazoleacetic acid + NADH + H+ (R04996, EC 1.2.1.5). Catalysed by aldehyde dehydrogenase (NAD(P)+): Aldh-III (119683976).
* Carnosine => beta-Alanyl-N(pi)-methyl-L-histidine. S-Adenosyl-L-methionine + Carnosine <=> S-Adenosyl-L-homocysteine + beta-Alanyl-N(pi)-methyl-L-histidine (R02144, EC 2.1.1.22). Catalysed by carnosine N-methyltransferase: 119668825, 119668839.
